Spermidine biosynthesis in Sphingomonas jatrophae

Class: Amine and polyamine biosynthesis. Proteins placed by automatic annotation (unreviewed entries).

Sub-pathway: spermidine from putrescine
Step 1 of 1: spermidine synthase (EC 2.5.1.16). Genes: speE (SAMN05192580_1163, A0A1I6K0N4)
  S-adenosyl 3-(methylsulfanyl)propylamine + putrescine = S-methyl-5'-thioadenosine + spermidine + H(+) [RHEA:12721]
